Organism: Methanoculleus sediminis. Proteins placed by automatic annotation (unreviewed entries).

Sub-pathway: L-seryl-tRNA(Sec) from L-serine and tRNA(Sec)
Step 1 of 1: serine--tRNA ligase (EC 6.1.1.11). Genes: serS (SZ63_12040, A0A0H1QWZ9)
  tRNA(Sec) + L-serine + ATP = L-seryl-tRNA(Sec) + AMP + diphosphate + H(+) [RHEA:42580]
  tRNA(Ser) + L-serine + ATP = L-seryl-tRNA(Ser) + AMP + diphosphate + H(+) [RHEA:12292]

Pathway: selenocysteinyl-tRNA(Sec) biosynthesis (aminoacyl-trna biosynthesis) in Methanoculleus sediminis.
